EMBL GEMs Catenovulum maritimum Q1: Folate Metabolism
Organism: Catenovulum maritimum Q1
11 reactions and 13 genes.
The model file names no subsystems; reactions are grouped by the subsystem or pathway that their identifiers have in BiGG, VMH, KEGG or MetaCyc, so a group may be only a fragment of its pathway.

reaction | equation | compartment | EC | gene rule | PMID
Alkaline phosphatase  Dihydroneopterin | 2-Amino-4-hydroxy-6-(erythro-1,2,3-trihydroxypropyl)dihydropteridine triphosphate + 3 H2O -> Dihydroneopterin + 2 H+ + 3 Phosphate | cytosol | 3.1.3.1 | WP_053084520.1 | -
Glycolaldehyde dehydrogenase | Glycolaldehyde + H2O + NAD+ -> Glycolate + 2 H+ + NADH | cytosol | 1.2.1.21 | WP_048693921.1 or WP_048695486.1 | -
Dihydrofolate reductase | 7,8-Dihydrofolate + NADP+ <-> NADPH + Folate | cytosol | - | WP_048693778.1 | -
Folate reductase | NADPH + Folate -> 7,8-Dihydrofolate + NADP+ | cytosol | 1.5.1.3 | WP_048693778.1 | -
Aminomethyltransferase | 5-Formyltetrahydrofolate + H+ -> H2O + 5,10-Methenyltetrahydrofolate | cytosol | 2.1.2.10 | WP_048693356.1 | -
Methenyltetrahydrofolate cyclohydrolase | H2O + 5,10-Methenyltetrahydrofolate <-> 10-Formyltetrahydrofolate + H+ | cytosol | 3.5.4.9 | WP_048690308.1 | -
Formyltetrahydrofolate deformylase | 10-Formyltetrahydrofolate + H2O -> Formate + H+ + 5,6,7,8-Tetrahydrofolate | cytosol | 3.5.1.10 | WP_048690400.1 | -
Glycine Cleavage System | Glycine + NAD+ + 5,6,7,8-Tetrahydrofolate -> CO2 + 5,10-Methylenetetrahydrofolate + NADH + Ammonium | cytosol | 2.1.2.10 | WP_048691181.1 and WP_048691182.1 and WP_048691184.1 and WP_048692762.1 | -
Methylenetetrahydrofolate dehydrogenase (NADP) | 5,10-Methylenetetrahydrofolate + NADP+ <-> 5,10-Methenyltetrahydrofolate + NADPH | cytosol | 1.5.1.5 | WP_048690308.1 | -
Tetrahydrofolate aminomethyltransferase | H2O + 5,10-Methenyltetrahydrofolate -> 5-Formyltetrahydrofolate + H+ | cytosol | 2.1.2.10 | WP_048692348.1 | -
5 10 methylenetetrahydrofolatereductase  NADPH | 2 H+ + 5,10-Methylenetetrahydrofolate + NADPH -> 5-Methyltetrahydrofolate + NADP+ | cytosol | 1.5.1.20 | WP_048692346.1 | -

Genes: WP_053084520.1, WP_048693778.1, WP_048693356.1, WP_048690400.1, WP_048693921.1, WP_048695486.1, WP_048691181.1, WP_048691182.1, WP_048691184.1, WP_048692762.1, WP_048690308.1, WP_048692346.1, WP_048692348.1